L-arginine biosynthesis II (acetyl cycle)

Organism: Synechococcus elongatus PCC 7942
Source: SynelCyc 26.5
This pathway was predicted computationally in this organism.

Reaction steps:
1. L-glutamate + acetyl-CoA => H+ + N-acetyl-L-glutamate + coenzyme A (EC 2.3.1.1; N-ACETYLTRANSFER-RXN)
   enzyme: arginine biosynthesis bifunctional protein ArgJ, encoded by argJ (SYNPCC7942_1896); located in cytosol
2. N-acetyl-L-glutamate + ATP => N-acetylglutamyl-phosphate + ADP (EC 2.7.2.8; ACETYLGLUTKIN-RXN)
   enzyme: acetylglutamate kinase, encoded by argB (SYNPCC7942_1496); located in cytosol
   follows step 5
3. H+ + N-acetylglutamyl-phosphate + NADPH => N-acetyl-L-glutamate 5-semialdehyde + NADP+ + phosphate (EC 1.2.1.38; N-ACETYLGLUTPREDUCT-RXN)
   enzyme: N-acetyl-gamma-glutamyl-phosphate reductase, encoded by argC (SYNPCC7942_1433); located in cytosol
4. L-glutamate + N-acetyl-L-glutamate 5-semialdehyde => N-acetyl-L-ornithine + 2-oxoglutarate (EC 2.6.1.11; ACETYLORNTRANSAM-RXN)
   enzyme: acetylornithine aminotransferase, encoded by argD2 (SYNPCC7942_0943); located in cytosol
   enzyme: N-acetylornithine aminotransferase, encoded by argD1 (SYNPCC7942_0034)
5. L-glutamate + N-acetyl-L-ornithine => N-acetyl-L-glutamate + L-ornithine (EC 2.3.1.35; GLUTAMATE-N-ACETYLTRANSFERASE-RXN)
   enzyme: ornithine acetyltransferase, encoded by argJ (SYNPCC7942_1896); located in cytosol; evidence: computational
6. 2 ATP + L-glutamine + hydrogen carbonate + H2O => 2 H+ + L-glutamate + 2 ADP + phosphate + carbamoyl phosphate (EC 6.3.5.5; CARBPSYN-RXN)
   no enzyme is linked to this step in the database
7. L-ornithine + carbamoyl phosphate <=> H+ + L-citrulline + phosphate (EC 2.1.3.3; ORNCARBAMTRANSFER-RXN)
   enzyme: ornithine carbamoyltransferase, encoded by argF (SYNPCC7942_2514); located in cytosol
   follows step 5
8. L-aspartate + L-citrulline + ATP => H+ + L-arginino-succinate + diphosphate + AMP (EC 6.3.4.5; ARGSUCCINSYN-RXN)
   enzyme: argininosuccinate synthase, encoded by argG (SYNPCC7942_0009); located in cytosol
9. L-arginino-succinate => L-arginine + fumarate (EC 4.3.2.1; ARGSUCCINLYA-RXN)
   enzyme: argininosuccinate lyase, encoded by argH (SYNPCC7942_2475); located in cytosol

Genes (8): argJ, argB, argC, argD2, argD1, argF, argG, argH

Identifier: ARGSYNBSUB-PWY
Pathway class: L-arginine Biosynthesis
Linked pathways: L-glutamate -> L-proline Biosynthesis; carbamoyl phosphate -> superpathway of pyrimidine ribonucleotides de novo biosynthesis
Evidence: computational
